Methylglyoxal degradation in Ruegeria intermedia

Class: Secondary metabolite metabolism. Proteins placed by automatic annotation (unreviewed entries).

Sub-pathway: (R)-lactate from methylglyoxal
Step 2 of 2: hydroxyacylglutathione hydrolase (EC 3.1.2.6). Genes: gloB (SAMN05444279_11740, A0A1M4YYW1)
  an S-(2-hydroxyacyl)glutathione + H2O = a 2-hydroxy carboxylate + glutathione + H(+) [RHEA:21864]
